Lipid A biosynthesis in Oceanisphaera profunda SM1222

Genome GCF_002157895.1 (Gammaproteobacteria); 9 of 9 orthologous groups present.

- LpxA, Acyl-[acyl carrier protein]--UDP-N-acetylglucosamine O-acyltransferase (COG1043; EC 2.3.1.129): CBP31_RS03190 (WP_227875118.1, 269 aa)
- LpxC, UDP-3-O-acyl-N-acetylglucosamine deacetylase (COG0774; EC 3.5.1.108): CBP31_RS09855 (WP_087036839.1, 307 aa)
- LpxD, UDP-3-O-[3-hydroxymyristoyl] glucosamine N-acyltransferase (COG1044; EC 2.3.1.191): CBP31_RS03200 (WP_087034839.1, 334 aa)
- LpxB, Lipid A disaccharide synthetase (COG0763; EC 2.4.1.182): CBP31_RS03185 (WP_087034838.1, 400 aa)
- LpxK, Tetraacyldisaccharide-1-P 4'-kinase (Lipid A 4'-kinase) (COG1663; EC 2.7.1.130): CBP31_RS02050 (WP_227875105.1, 307 aa)
- KdsA, 3-deoxy-D-manno-octulosonic acid (KDO) 8-phosphate synthase (COG2877; EC 2.5.1.55): CBP31_RS12315 (WP_087037699.1, 282 aa)
- KdsB, CMP-2-keto-3-deoxyoctulosonic acid synthetase (COG1212; EC 2.7.7.38): CBP31_RS02040 (WP_087034642.1, 251 aa)
- KdtA, 3-deoxy-D-manno-octulosonic-acid transferase (COG1519; EC 2.4.99.12;EC 2.4.99.13): CBP31_RS06660 (WP_087035671.1, 419 aa)
- LpxP, Palmitoleoyl-ACP: Kdo2-lipid-IV acyltransferase (COG1560; EC 2.3.1.242): CBP31_RS00540 (WP_087034389.1, 322 aa), CBP31_RS05080 (WP_227875154.1, 311 aa)
